MapMan bin: Protein translocation > endoplasmic reticulum > co-translational insertion system > SRP (signal recognition particle) complex > component SRP9
Species: Beta vulgaris
Database: MapMan bin assignment (PLAZA 5.0)
Identifier: 23.3.1.1.3
Parent bin: Protein translocation > endoplasmic reticulum > co-translational insertion system > SRP (signal recognition particle) complex

Genes assigned to this bin (1):
- EL10Ac1g00710
